Protein translocation > nucleus > nucleocytoplasmic transport > nuclear pore complex (NPC) > transmembrane ring > nucleoporin (NDC1)
Erigeron canadensis, MapMan bin assignment (PLAZA 5.0)

Identifier: 23.5.1.1.4.2
Parent bin: Protein translocation > nucleus > nucleocytoplasmic transport > nuclear pore complex (NPC) > transmembrane ring

Genes assigned to this bin (1):
- ECA233G5513
